Organism: Pontimonas salivibrio. Proteins placed by automatic annotation (unreviewed entries).

Member: mannonate dehydratase (EC 4.2.1.8). Genes: C3B54_11400 (A0A2L2BP00)
  D-mannonate = 2-dehydro-3-deoxy-D-gluconate + H2O [RHEA:20097]

Pathway: pentose and glucuronate interconversion (carbohydrate metabolism) in Pontimonas salivibrio.
